Organism: Neolamprologus brichardi. Proteins placed by automatic annotation (unreviewed entries).

Other members. Genes: ENSNBRG00000011885.1 (A0A3Q4HEX6), ENSNBRG00000017327.1 (A0A3Q4HY16), ENSNBRG00000021442.1 (A0A3Q4I0K5)

Pathway: protein neddylation (protein modification) in Neolamprologus brichardi.
